Pyrimidine biosynthesis in Vitreoscilla filiformis ATCC 15551

Genome GCF_002222655.1 (Betaproteobacteria); 10 of 10 orthologous groups present.

- PyrB, Asparta (COG0540; Hte carbamoyltransferase, catalytic subunit): VITFI_RS15295 (WP_089417715.1, 320 aa)
- PyrC, Dihydroorotase (COG0418; EC 3.5.2.3): VITFI_RS08485 (WP_089416578.1, 346 aa)
- AllB, Dihydroorotase (COG0044; EC 3.5.2.3): VITFI_RS15290 (WP_089417714.1, 435 aa)
- PyrD, Dihydroorotate dehydrogenase (COG0167; EC 1.3.5.2): VITFI_RS11820 (WP_089417131.1, 346 aa)
- PyrE, Orotate phosphoribosyltransferase (COG0461; EC 2.4.2.10): VITFI_RS03815 (WP_232476663.1, 224 aa)
- PyrF, Orotidine-5'-phosphate decarboxylase (COG0284; EC 4.1.1.23): VITFI_RS04525 (WP_089415978.1, 272 aa)
- Adk, Adenylate kinase (COG0563; EC 2.7.4.3): VITFI_RS09285 (WP_089418071.1, 218 aa)
- PyrH, Uridylate kinase (COG0528; EC 2.7.4.22): VITFI_RS11375 (WP_089417057.1, 236 aa), VITFI_RS13715 (WP_089417443.1, 270 aa), VITFI_RS13720 (WP_089417444.1, 273 aa)
- Ndk, Nucleoside diphosphate kinase (COG0105; EC 2.7.4.6): VITFI_RS13605 (WP_089418164.1, 141 aa)
- PyrG, CTP synthase (UTP-ammonia lyase) (COG0504; EC 6.3.4.2): VITFI_RS11660 (WP_089417104.1, 553 aa)
